Organism: Geoalkalibacter subterraneus Red1, genome GCF_000827125.1 (Thermodesulfobacteriota); 6 of 6 orthologous groups of one pathway present.

- RnfA, Na+-translocating ferredoxin:NAD+ oxidoreductase RNF, RnfA subunit (COG4657; EC 7.2.1.2): GSUB_RS00620 (WP_040198663.1, 193 aa)
- RnfB, Na+-translocating ferredoxin:NAD+ oxidoreductase RNF, RnfB subunit (COG2878; EC 7.2.1.2): GSUB_RS00625 (WP_040198665.1, 281 aa)
- RnfC, Na+-translocating ferredoxin:NAD+ oxidoreductase  RNF, RnfC subunit (COG4656; EC 7.2.1.2): GSUB_RS00630 (WP_040198666.1, 440 aa)
- RnfD, Na+-translocating ferredoxin:NAD+ oxidoreductase  RNF, RnfD subunit (COG4658; EC 7.2.1.2): GSUB_RS00635 (WP_040198667.1, 329 aa)
- RnfE, Na+-translocating ferredoxin:NAD+ oxidoreductase  RNF, RnfE subunit (COG4660; EC 7.2.1.2): GSUB_RS00645 (WP_040198670.1, 197 aa)
- RnfG, Na+-translocating ferredoxin:NAD+ oxidoreductase RNF, RnfG subunit (COG4659; EC 7.2.1.2): GSUB_RS00640 (WP_040198668.1, 203 aa)

Pathway or system: Na+-translocating Fd:NADH oxidoreductase.
